EMBL GEMs Oceanobacillus sojae SK 2: Pyruvate metabolism
Organism: Oceanobacillus sojae SK 2
9 reactions and 12 genes.
The model file names no subsystems; reactions are grouped by the subsystem or pathway that their identifiers have in BiGG, VMH, KEGG or MetaCyc, so a group may be only a fragment of its pathway.

1. Acetate kinase (ACKr), EC 2.7.2.15
   Acetate + ATP ⇌ Acetyl phosphate + ADP  (cytosol)
   Genes: WP_077600977.1

2. Phosphotransacetylase (PTAr), EC 2.3.1.8
   Acetyl-CoA + Phosphate ⇌ Acetyl phosphate + Coenzyme A  (cytosol)
   Genes: WP_077602307.1

3. Acetyl-CoA synthetase (ACS), EC 6.2.1.1
   Acetate + ATP + Coenzyme A → Acetyl-CoA + AMP + Diphosphate  (cytosol)
   Genes: WP_077602813.1 or WP_077604501.1 or (WP_077601845.1 and WP_077602813.1)

4. Acetaldehyde dehydrogenase (acetylating) (ACALD), EC 1.2.1.10
   Acetaldehyde + Coenzyme A + Nicotinamide adenine dinucleotide ⇌ Acetyl-CoA + H+ + Nicotinamide adenine dinucleotide - reduced  (cytosol)
   Genes: WP_077605183.1 or WP_077605213.1

5. Acetaldehyde dehydrogenase (ADHEr)
   Acetyl-CoA + 2 H+ + 2 Nicotinamide adenine dinucleotide - reduced → Coenzyme A + Ethanol + 2 Nicotinamide adenine dinucleotide  (cytosol)
   Genes: WP_077605183.1

6. Alcohol dehydrogenase (ethanol) (ALCD2x), EC 1.1.1.71
   Ethanol + Nicotinamide adenine dinucleotide ⇌ Acetaldehyde + H+ + Nicotinamide adenine dinucleotide - reduced  (cytosol)
   Genes: WP_077601805.1 or WP_077603742.1 or WP_077603895.1 or WP_077604710.1 or WP_077605183.1

7. Alcohol dehydrogenase  reverse rxn  acetaldehyde   ethanol (ALCD2ir), EC 1.1.1.71
   Acetaldehyde + H+ + Nicotinamide adenine dinucleotide - reduced → Ethanol + Nicotinamide adenine dinucleotide  (cytosol)
   Genes: WP_077603742.1 or WP_077603895.1

8. D-Lactaldehyde NAD+ oxidoreductase (glutathione-formylating) (LALDO)
   Reduced glutathione + D-Lactaldehyde + Nicotinamide adenine dinucleotide ⇌ H+ + (R)-S-Lactoylglutathione + Nicotinamide adenine dinucleotide - reduced  (cytosol)

9. Pyruvate formate lyase (PFL), EC 2.3.1.54
   Coenzyme A + Pyruvate → Acetyl-CoA + Formate  (cytosol)
   Genes: WP_077602808.1

Genes: WP_077605183.1, WP_077605213.1, WP_077600977.1, WP_077602813.1, WP_077604501.1, WP_077601845.1, WP_077603742.1, WP_077603895.1, WP_077601805.1, WP_077604710.1, WP_077602808.1, WP_077602307.1